Carbohydrate-active enzymes of one genome, by CAZy family (locus or protein name [GenBank protein]).
Glycoside Hydrolases (GH) in 130 proteins; GlycosylTransferases (GT) in 32 proteins; Polysaccharide Lyases (PL) in 5 proteins; Carbohydrate Esterases (CE) in 8 proteins; Auxiliary Activitys (AA) in 1 proteins; Carbohydrate-Binding Modules (CBM) in 17 proteins

GH1 (25): IGI86_000815 [XUC99454.1]; IGI86_002262 [XUD00879.1]; IGI86_000073 [XUC98719.1]; IGI86_000067 [XUC98713.1]; IGI86_002062 [XUD00679.1]; IGI86_002809 [XUD01422.1]; IGI86_000524 [XUC99170.1]; IGI86_002093 [XUD00710.1]; IGI86_003243 [XUD01826.1]; IGI86_002936 [XUD01549.1]; IGI86_000940 [XUC99579.1]; IGI86_002194 [XUD00811.1]; IGI86_001936 [XUD00554.1]; IGI86_000800 [XUC99439.1]; IGI86_002940 [XUD01553.1]; IGI86_002086 [XUD00703.1]; IGI86_000790 [XUC99429.1]; IGI86_000677 [XUC99317.1]; IGI86_000169 [XUC98815.1]; IGI86_002387 [XUD01003.1]; IGI86_000154 [XUC98800.1]; IGI86_002043 [XUD00660.1]; IGI86_000816 [XUC99455.1]; IGI86_002596 [XUD01209.1]; IGI86_000150 [XUC98796.1]
GH2 (5): IGI86_002883 [XUD01496.1]; IGI86_002625 [XUD01238.1]; IGI86_001397 [XUD00018.1]; IGI86_003353 [XUD01936.1]; IGI86_002530 [XUD01143.1]
GH3 (8): IGI86_001395 [XUD00016.1]; IGI86_001400 [XUD00021.1]; IGI86_001679 [XUD00297.1]; IGI86_001308 [XUC99929.1]; IGI86_002219 [XUD00836.1]; IGI86_002941 [XUD01554.1]; IGI86_002089 [XUD00706.1]; IGI86_000347 [XUC98993.1]
GH4 (4): IGI86_000528 [XUC99174.1]; IGI86_001316 [XUC99937.1]; IGI86_003040 [XUD01652.1]; IGI86_001937 [XUD00555.1]
GH13 (1): IGI86_001738 [XUD00356.1]
GH20 (2): IGI86_002948 [XUD01561.1]; IGI86_002952 [XUD01565.1]
GH23 (4): IGI86_001835 [XUD00453.1]; IGI86_001022 [XUC99644.1]; IGI86_002667 [XUD01280.1]; IGI86_002695 [XUD01308.1]
GH27 (1): IGI86_000458 [XUC99104.1]
GH28 (3): IGI86_001334 [XUC99955.1]; IGI86_002586 [XUD01199.1]; IGI86_002585 (fragment) [XUD01198.1]
GH29 (4): IGI86_000427 [XUC99073.1]; IGI86_002950 [XUD01563.1]; IGI86_002946 [XUD01559.1]; IGI86_002798 [XUD01411.1]
GH30 (1): IGI86_002529 [XUD01142.1]
GH31 (2): IGI86_002806 [XUD01419.1]; IGI86_000457 [XUC99103.1]
GH32 (1): IGI86_002313 [XUD00930.1]
GH35 (2): IGI86_000219 [XUC98865.1]; IGI86_001915 [XUD00533.1]
GH36 (2): IGI86_002188 [XUD00805.1]; IGI86_002283 [XUD00900.1]
GH38 (5): IGI86_002438 [XUD01054.1]; IGI86_002360 [XUD00977.1]; IGI86_002942 [XUD01555.1]; IGI86_000759 [XUC99399.1]; IGI86_002264 [XUD00881.1]
GH42 (4): IGI86_002244 [XUD00861.1]; IGI86_002282 [XUD00899.1]; IGI86_001000 [XUC99622.1]; IGI86_001916 [XUD00534.1]
GH43 (4): IGI86_000452 [XUC99098.1]; IGI86_000453 [XUC99099.1]; IGI86_001680 [XUD00298.1]; IGI86_002882 [XUD01495.1]
GH43+CBM91 (4): IGI86_003369 [XUD01952.1]; IGI86_002805 [XUD01418.1]; IGI86_001338 [XUC99959.1]; IGI86_002816 [XUD01429.1]
GH43+GH43 (1): IGI86_002532 [XUD01145.1]
GH51 (3): IGI86_003352 [XUD01935.1]; IGI86_000454 [XUC99100.1]; IGI86_000485 [XUC99131.1]
GH65 (5): IGI86_000043 [XUC98689.1]; IGI86_000323 [XUC98969.1]; IGI86_002784 [XUD01397.1]; IGI86_003045 [XUD01657.1]; IGI86_002788 [XUD01401.1]
GH67 (1): IGI86_003374 [XUD01957.1]
GH73 (7): IGI86_001562 [XUD00180.1]; IGI86_000324 [XUC98970.1]; IGI86_000189 [XUC98835.1]; IGI86_002119 [XUD00736.1]; IGI86_001361 [XUC99981.1]; IGI86_002638 [XUD01251.1]; IGI86_003293 [XUD01876.1]
GH73+CBM50 (3): IGI86_000089 [XUC98735.1]; IGI86_002169 [XUD00786.1]; IGI86_001551 [XUD00169.1]
GH73+CBM50+CBM50+CBM50+CBM50 (1): IGI86_003124 [XUD01736.1]
GH78 (3): IGI86_001398 [XUD00019.1]; IGI86_003215 [XUD01798.1]; IGI86_000547 [XUC99193.1]
GH85+CBM32 (1): IGI86_000467 [XUC99113.1]
GH88 (1): IGI86_000218 [XUC98864.1]
GH92 (1): IGI86_002267 [XUD00884.1]
GH94 (1): IGI86_000348 [XUC98994.1]
GH95 (1): IGI86_003351 [XUD01934.1]
GH105 (3): IGI86_003359 [XUD01942.1]; IGI86_002594 [XUD01207.1]; IGI86_001333 [XUC99954.1]
GH106 (1): IGI86_002435 [XUD01051.1]
GH115 (1): IGI86_001684 [XUD00302.1]
GH125 (1): IGI86_002265 [XUD00882.1]
GH127 (1): IGI86_000466 [XUC99112.1]
GH140 (1): IGI86_000065 [XUC98711.1]
GH142 (1): IGI86_002579 [XUD01192.1]
GH154 (1): IGI86_000216 [XUC98862.1]
GH170 (5): IGI86_001537 [XUD00155.1]; IGI86_002057 [XUD00674.1]; IGI86_001212 [XUC99833.1]; IGI86_002634 [XUD01247.1]; IGI86_000384 [XUC99030.1]
GT1 (1): IGI86_001653 [XUD00271.1]
GT2 (10): IGI86_000194 [XUC98840.1]; IGI86_002152 [XUD00769.1]; IGI86_002445 [XUD01061.1]; IGI86_001396 [XUD00017.1]; IGI86_002155 [XUD00772.1]; IGI86_001133 [XUC99754.1]; IGI86_001147 [XUC99768.1]; IGI86_002444 [XUD01060.1]; IGI86_002151 [XUD00768.1]; IGI86_000798 [XUC99437.1]
GT4 (4): IGI86_002487 [XUD01101.1]; IGI86_000570 [XUC99216.1]; IGI86_001888 [XUD00506.1]; IGI86_001887 [XUD00505.1]
GT5 (1): IGI86_001200 [XUC99821.1]
GT8 (2): IGI86_003193 [XUD01776.1]; IGI86_000226 [XUC98872.1]
GT26 (2): IGI86_000567 [XUC99213.1]; IGI86_001128 [XUC99749.1]
GT28 (1): IGI86_000870 [XUC99509.1]
GT32 (1): IGI86_002554 [XUD01167.1]
GT35 (1): IGI86_001201 [XUC99822.1]
GT51 (3): IGI86_003114 [XUD01726.1]; IGI86_001566 [XUD00184.1]; IGI86_001962 [XUD00580.1]
GT113 (1): IGI86_002482 [XUD01096.1]
GT119 (4): IGI86_001489 [XUD00107.1]; IGI86_001488 [XUD00106.1]; IGI86_003013 [XUD01626.1]; IGI86_001730 [XUD00348.1]
GTnc (1): IGI86_002154 [XUD00771.1]
PL1 (3): IGI86_002648 (fragment) [XUD01261.1]; IGI86_002649 (fragment) [XUD01262.1]; IGI86_002680 [XUD01293.1]
PL8 (1): IGI86_000224 [XUC98870.1]
PL26 (1): IGI86_002575 [XUD01188.1]
CE4 (3): IGI86_003334 [XUD01917.1]; IGI86_002141 [XUD00758.1]; IGI86_003464 [XUD02036.1]
CE7 (1): IGI86_000345 [XUC98991.1]
CE8 (1): IGI86_001336 [XUC99957.1]
CE9 (1): IGI86_001352 [XUC99972.1]
CE12 (1): IGI86_001324 [XUC99945.1]
CE12+GH42 (1): IGI86_002571 [XUD01184.1]
AA10+CBM12 (1): IGI86_003310 [XUD01893.1]
CBM34+GH13 (1): IGI86_002874 [XUD01487.1]
CBM35 (1): IGI86_000835 [XUC99474.1]
CBM48+GH13 (2): IGI86_001197 [XUC99818.1]; IGI86_000057 [XUC98703.1]
CBM50 (3): IGI86_002774 [XUD01387.1]; IGI86_000649 [XUC99289.1]; IGI86_001038 [XUC99660.1]

The entry described above is Enterococcus sp. AZ188.